Regulon: Jcr4S06379.40 targets
Species: Jatropha curcas
Database: PlantRegMap
Method: promoter scan with the factor's binding motif, no further support

Genes with the motif in their promoter (326):
Jcr4S17263.10, Jcr4S01558.20, Jcr4S01861.50, Jcr4S02010.20, Jcr4S08769.10, Jcr4S25609.10, Jcr4S00523.90, Jcr4S11055.40, Jcr4S10707.10, Jcr4S15351.10, Jcr4S01772.20, Jcr4S06205.10, Jcr4S04648.20, Jcr4S01960.30, Jcr4S00272.30, Jcr4U35790.10, Jcr4S00213.10, Jcr4S06555.10, Jcr4S06254.60, Jcr4S02320.50, Jcr4S22749.10, Jcr4U30386.10, Jcr4S18041.10, Jcr4S00232.180, Jcr4S04488.10,
Jcr4S05047.30, Jcr4S17501.10, Jcr4S04479.20, Jcr4S02875.20, Jcr4U31772.10, Jcr4S28236.10, Jcr4S08734.20, Jcr4S00698.20, Jcr4S11978.10, Jcr4S01254.40, Jcr4S05293.30, Jcr4S25476.50, Jcr4S13973.10, Jcr4S02879.50, Jcr4S03125.30, Jcr4S25384.10, Jcr4S03466.20, Jcr4S07490.20, Jcr4S21085.10, Jcr4S14679.20, Jcr4S02986.60, Jcr4S11677.10, Jcr4S00489.40, Jcr4S01460.20, Jcr4S00870.10,
Jcr4S02239.20, Jcr4S02533.50, Jcr4S00057.50, Jcr4U31678.30, Jcr4S24478.10, Jcr4S07410.20, Jcr4S12533.20, Jcr4S14014.20, Jcr4S02856.10, Jcr4S04255.60, Jcr4S00151.90, Jcr4U30147.10, Jcr4S01526.80, Jcr4S08007.20, Jcr4S11623.20, Jcr4S20789.30, Jcr4S04804.30, Jcr4S09772.20, Jcr4S28256.30, Jcr4S06706.10, Jcr4S11288.10, Jcr4S25199.10, Jcr4S25181.10, Jcr4S02577.20, Jcr4S03856.20,
Jcr4S05525.10, Jcr4S08071.10, Jcr4U32122.10, Jcr4S05044.20, Jcr4S04431.40, Jcr4S27386.10, Jcr4S01226.10, Jcr4S04818.20, Jcr4S06403.10, Jcr4S10052.30, Jcr4S00002.170, Jcr4S09826.10, Jcr4S13885.20, Jcr4S04917.30, Jcr4S28015.20, Jcr4S00335.110, Jcr4S02344.10, Jcr4S19964.10, Jcr4S03569.20, Jcr4S19421.10, Jcr4S00773.50, Jcr4S14424.10, Jcr4S19812.20, Jcr4S02427.10, Jcr4S00622.30,
Jcr4S14668.10, Jcr4S04321.10, Jcr4S00158.90, Jcr4S09739.10, Jcr4S12978.10, Jcr4S06589.20, Jcr4S20036.10, Jcr4S07423.10, Jcr4S08999.20, Jcr4S14507.20, Jcr4S26152.10, Jcr4S00335.10, Jcr4S13639.20, Jcr4S00175.70, Jcr4U34605.10, Jcr4S00169.150, Jcr4S02329.60, Jcr4S15347.10, Jcr4S01888.50, Jcr4S03960.30, Jcr4S04298.30, Jcr4S03254.10, Jcr4S05072.20, Jcr4S25109.20, Jcr4S24531.10,
Jcr4S10815.10, Jcr4U31678.20, Jcr4S00002.410, Jcr4S09740.30, Jcr4S08027.30, Jcr4S10549.10, Jcr4S00731.40, Jcr4S27563.10, Jcr4S15266.10, Jcr4S09775.20, Jcr4S07598.20, Jcr4U36064.10, Jcr4S01293.50, Jcr4U30840.10, Jcr4S26717.30, Jcr4S17543.10, Jcr4S23321.10, Jcr4S21392.10, Jcr4S02885.20, Jcr4S00141.160, Jcr4U30995.10, Jcr4S02539.10, Jcr4S15410.10, Jcr4S12268.10, Jcr4S00243.90,
Jcr4S00867.20, Jcr4S13082.10, Jcr4U34739.10, Jcr4S13552.10, Jcr4S00221.30, Jcr4S21169.20, Jcr4S19557.10, Jcr4S16256.20, Jcr4S00805.30, Jcr4S05697.10, Jcr4S15225.10, Jcr4S12483.10, Jcr4S01146.70, Jcr4S00579.90, Jcr4S00074.40, Jcr4S11055.80, Jcr4S00401.110, Jcr4S10142.20, Jcr4S10572.10, Jcr4S00282.130, Jcr4S00872.60, Jcr4S05002.10, Jcr4S01608.30, Jcr4S02316.10, Jcr4S20412.30,
Jcr4S00226.10, Jcr4S00166.160, Jcr4S05351.50, Jcr4S17570.10, Jcr4S13495.20, Jcr4S00360.130, Jcr4S15437.10, Jcr4S03363.20, Jcr4U31175.20, Jcr4U38127.10, Jcr4S03162.20, Jcr4S00539.20, Jcr4S12801.20, Jcr4S00366.80, Jcr4S24722.10, Jcr4S01015.30, Jcr4U33910.10, Jcr4S00646.110, Jcr4S00872.40, Jcr4S03266.10, Jcr4S05936.20, Jcr4S11659.20, Jcr4S20583.10, Jcr4S16696.10, Jcr4S23936.10,
Jcr4S04217.30, Jcr4S02916.50, Jcr4S00329.50, Jcr4S00925.10, Jcr4S25759.10, Jcr4S02836.40, Jcr4S00990.60, Jcr4S17628.10, Jcr4S01403.30, Jcr4S00651.60, Jcr4S03177.20, Jcr4S00425.170, Jcr4S09076.30, Jcr4S05365.10, Jcr4S00619.20, Jcr4S03104.10, Jcr4S01005.30, Jcr4S12237.20, Jcr4S03658.20, Jcr4S13191.20, Jcr4S04115.90, Jcr4S04211.10, Jcr4S16113.10, Jcr4S28215.10, Jcr4S13019.10,
Jcr4S00592.30, Jcr4S18910.10, Jcr4S03565.10, Jcr4U28848.20, Jcr4S07656.20, Jcr4S14891.10, Jcr4U31479.10, Jcr4U39138.10, Jcr4S13720.10, Jcr4S00617.90, Jcr4S01925.40, Jcr4S12738.20, Jcr4S04185.20, Jcr4S01116.30, Jcr4S13182.20, Jcr4S00290.110, Jcr4S01011.70, Jcr4S23161.10, Jcr4S00146.70, Jcr4S18698.10, Jcr4S01667.20, Jcr4S00576.100, Jcr4S00950.10, Jcr4S12738.10, Jcr4S00604.40,
Jcr4S03710.20, Jcr4S07426.40, Jcr4S07937.20, Jcr4S02032.10, Jcr4S14915.20, Jcr4S08431.20, Jcr4S01862.120, Jcr4S00225.50, Jcr4S04425.10, Jcr4S00652.30, Jcr4S06490.10, Jcr4S03373.10, Jcr4U30677.10, Jcr4S16569.10, Jcr4S00983.50, Jcr4S00265.50, Jcr4S01065.60, Jcr4S01861.60, Jcr4S00363.120, Jcr4S02623.40, Jcr4S01350.50, Jcr4S01069.20, Jcr4S00047.10, Jcr4S01928.30, Jcr4S01542.60,
Jcr4S10188.20, Jcr4S00931.40, Jcr4S20325.10, Jcr4S12402.30, Jcr4S04545.50, Jcr4S04429.20, Jcr4S00844.10, Jcr4S03050.20, Jcr4S00869.50, Jcr4U32330.10, Jcr4S00004.300, Jcr4S13122.10, Jcr4S09110.10, Jcr4S00937.100, Jcr4S01936.40, Jcr4S04519.10, Jcr4S00004.80, Jcr4S00588.80, Jcr4S08037.20, Jcr4S12306.10, Jcr4S00215.80, Jcr4S01529.40, Jcr4S03635.30, Jcr4S18812.10, Jcr4S05608.10,
Jcr4S00057.220, Jcr4S01211.40, Jcr4S01232.60, Jcr4U29861.10, Jcr4S01681.30, Jcr4S02319.40, Jcr4S09213.20, Jcr4S01528.30, Jcr4S14802.10, Jcr4U35185.10, Jcr4S00295.40, Jcr4S01470.80, Jcr4S01332.20, Jcr4S01158.60, Jcr4S03385.30, Jcr4S05319.20, Jcr4S21248.10, Jcr4U31228.30, Jcr4S00799.50, Jcr4S03751.30, Jcr4S11784.10, Jcr4U31145.10, Jcr4S05641.30, Jcr4S03515.10, Jcr4S06271.40,
Jcr4S04699.10
